Gut microbiome atlas model msp_0152: Lysine biosynthesis
Organism: [Ruminococcus] faecis (metagenomic species pangenome msp_0152)
19 reactions.
The model file names no subsystems; reactions are grouped by the subsystem or pathway that their identifiers have in BiGG, VMH, KEGG or MetaCyc, so a group may be only a fragment of its pathway.

- 2-Oxoglutarate + L-2-Aminoadipate <-> L-Glutamate + 2-Oxoadipate in the cytosol. L-2-Aminoadipate:2-oxoglutarate aminotransferase (EC 2.6.1.39), no gene assigned.
- H2O + NADP + Saccharopine <-> NADPH + L-Glutamate + H+ + 2-Aminoadipate 6-semialdehyde in the cytosol. N6-(L-1,3-Dicarboxypropyl)-L-lysine:NADP+ oxidoreductase (EC 1.5.1.10), no gene assigned.
- 2-Oxoglutarate + N-acetyl-LL-2,6-diaminopimelate <-> L-Glutamate + L-2-Acetamido-6-oxopimelate in the cytosol. Acetyl-L,L-diaminopimelate aminotransferase (EC 2.6.1.-), no gene assigned.
- 2-Oxoglutarate + N-Succinyl-L-2,6-diaminopimelate <-> L-Glutamate + N-Succinyl-L-2-amino-6-oxopimelate in the cytosol. N-Succinyl-L-2,6-diaminoheptanedioate:2-ocoglytarate (EC 2.6.1.17), no gene assigned.
- CoA + N-Succinyl-L-2-amino-6-oxopimelate -> H2O + Succinyl-CoA + tetrahydrodipicolinate in the cytosol. Succinyl-CoA:2,3,4,5-tetrahydropyridine-2,6-dicarboxylate (EC 2.3.1.117), no gene assigned.
- NAD + tetrahydrodipicolinate <-> NADH + H+ + Dihydrodipicolinate in the cytosol. 2,3,4,5-Tetrahydrodipicolinate:NAD+ oxidoreductase (EC 1.3.1.26), no gene assigned.
- NADP + tetrahydrodipicolinate <-> NADPH + H+ + Dihydrodipicolinate in the cytosol. 2,3,4,5-Tetrahydrodipicolinate:NADP+ oxidoreductase (EC 1.3.1.26), no gene assigned.
- H2O + Acetyl-CoA + tetrahydrodipicolinate <-> CoA + L-2-Acetamido-6-oxopimelate in the cytosol. Acetyl-CoA:L-2,3,4,5-tetrahydrodipicolinate N2-acetyltransferase (EC 2.3.1.89), no gene assigned.
- H2O + N-acetyl-LL-2,6-diaminopimelate -> Acetate + LL-2,6-Diaminopimelate in the cytosol. N6-Acetyl-LL-2,6-diaminoheptanedioate amidohydrolase (EC 3.5.1.47), no gene assigned.
- H2O + N-Succinyl-L-2,6-diaminopimelate <-> Succinate + LL-2,6-Diaminopimelate in the cytosol. N-Succinyl-LL-2,6-diaminoheptanedioate amidohydrolase (EC 3.5.1.18), no gene assigned.
- LL-2,6-Diaminopimelate <-> meso-2,6-Diaminopimelate in the cytosol. LL-2,6-Diaminoheptanedioate 2-epimerase (EC 5.1.1.7), no gene assigned.
- H+ + meso-2,6-Diaminopimelate -> CO2 + L-Lysine in the cytosol. meso-2,6-Diaminoheptanedioate carboxy-lyase (EC 4.1.1.20), no gene assigned.
- NADH + 2-Oxoglutarate + L-Lysine + H+ -> H2O + NAD + Saccharopine in the cytosol. N6-(L-1,3-Dicarboxypropyl)-L-lysine:NAD+ oxidoreductase (EC 1.5.1.7), no gene assigned.
- H2O + NADP + meso-2,6-Diaminopimelate <-> NADPH + NH3 + H+ + L-2-Amino-6-oxopimelate in the cytosol. meso-2,6-diaminoheptanedioate:NADP+ oxidoreductase (deaminating) (EC 1.4.1.16), no gene assigned.
- ATP + meso-2,6-Diaminopimelate + UDP-N-acetylmuramoyl-L-alanyl-D-glutamate -> ADP + Phosphate + H+ + UDP-N-acetylmuramoyl-L-alanyl-D-gamma-glutamyl-meso-2-6-diaminopimelate in the cytosol. UDP-N-acetylmuramoyl-L-alanyl-D-glutamate:meso-2,6- (EC 6.3.2.13), no gene assigned.
- ATP + Ala-Ala + UDP-N-acetylmuramoyl-L-alanyl-D-gamma-glutamyl-meso-2-6-diaminopimelate -> ADP + Phosphate + H+ + UDP-N-acetylmuramoyl-L-alanyl-D-glutamyl-6-carboxy-L-lysyl-D-alanyl- D-alanine in the cytosol. UDP-N-acetylmuramoyl-L-alanyl-D-glutamyl-meso-2,6- (EC 6.3.2.10, 6.3.2.15), no gene assigned.
- 2-Oxoglutarate + LL-2,6-Diaminopimelate -> H2O + L-Glutamate + H+ + tetrahydrodipicolinate in the cytosol. LL-2,6-diaminoheptanedioate:2-oxoglutarate aminotransferase (EC 2.6.1.83), no gene assigned.
- Homocitrate <-> H2O + cis-Homoaconitate in the cytosol. 2-Hydroxybutane-1,2,4-tricarboxylate hydro-lyase (EC 4.2.1.36, 4.2.1.79), no gene assigned.
- Homoisocitrate <-> H2O + cis-Homoaconitate in the cytosol. Homoisocitrate hydro-lyase (EC 4.2.1.36), no gene assigned.